Organism: Aquisalimonas 2447, genome GCF_012044895.1 (Gammaproteobacteria); 5 of 5 orthologous groups of one pathway present.

- GcvP1, Glycine cleavage system protein P (pyridoxal-binding), N-terminal domain (COG0403; EC 1.4.4.2): KU884_RS01540 (WP_167780970.1, 455 aa)
  N(6)-[(R)-lipoyl]-L-lysyl-[glycine-cleavage complex H protein] + glycine + H(+) = N(6)-[(R)-S(8)-aminomethyldihydrolipoyl]-L-lysyl-[glycine-cleavage complex H protein] + CO2
- GcvP2, Glycine cleavage system protein P (pyridoxal-binding), C-terminal domain (COG1003; EC 1.4.4.2): KU884_RS01545 (WP_167780971.1, 488 aa)
  N(6)-[(R)-lipoyl]-L-lysyl-[glycine-cleavage complex H protein] + glycine + H(+) = N(6)-[(R)-S(8)-aminomethyldihydrolipoyl]-L-lysyl-[glycine-cleavage complex H protein] + CO2
- GcvT, Glycine cleavage system protein T (aminomethyltransferase) (COG0404; EC 2.1.2.10): KU884_RS01530 (WP_167780968.1, 362 aa), KU884_RS06875 (WP_167781966.1, 439 aa), KU884_RS11375 (WP_167782752.1, 855 aa), KU884_RS19145 (WP_167781027.1, 969 aa)
  N(6)-[(R)-S(8)-aminomethyldihydrolipoyl]-L-lysyl-[protein] + (6S)-5,6,7,8-tetrahydrofolate = N(6)-[(R)-dihydrolipoyl]-L-lysyl-[protein] + (6R)-5,10-methylene-5,6,7,8-tetrahydrofolate + NH4(+)
- GcvH, Glycine cleavage system protein H (lipoate-binding) (COG0509): KU884_RS01535 (WP_167780969.1, 132 aa)
- Lpd, Dihydrolipoyl dehydrogenase (COG1249; EC 1.8.1.4): KU884_RS00270 (WP_167780747.1, 592 aa), KU884_RS00455 (WP_167780782.1, 473 aa), KU884_RS00900 (WP_167780853.1, 449 aa), KU884_RS07525 (WP_167782075.1, 449 aa), KU884_RS13370 (WP_167783080.1, 474 aa)
  N(6)-[(R)-dihydrolipoyl]-L-lysyl-[protein] + NAD(+) = N(6)-[(R)-lipoyl]-L-lysyl-[protein] + NADH + H(+)

Pathway or system: Glycine cleavage.
